Arginine and proline metabolism in Geobacillus icigianus G1w1
Subsystem of EMBL GEMs Geobacillus icigianus G1w1, a genome-scale metabolic model of Geobacillus icigianus G1w1. It holds 27 reactions and 34 genes.
The model file names no subsystems; reactions are grouped by the subsystem or pathway that their identifiers have in BiGG, VMH, KEGG or MetaCyc, so a group may be only a fragment of its pathway.

- N2-Acetyl-L-ornithine + 2-Oxoglutarate <-> N-Acetyl-L-glutamate 5-semialdehyde + L-Glutamate in the cytosol. Acetylornithine transaminase (EC 2.6.1.11), encoded by WP_033018502.1 or WP_033019091.1.
- N-Acetyl-L-glutamate 5-semialdehyde + NADP+ + Phosphate <-> N-Acetyl-L-glutamyl 5-phosphate + H+ + NADPH in the cytosol. N-acetyl-g-glutamyl-phosphate reductase (EC 1.2.1.38), encoded by WP_033018499.1.
- Acetyl-CoA + L-Glutamate -> N-Acetyl-L-glutamate + CoA + H+ in the cytosol. N-acetylglutamate synthase (EC 2.3.1.1), encoded by WP_033018237.1 or WP_033018500.1.
- N-Acetyl-L-glutamate + ATP -> N-Acetyl-L-glutamyl 5-phosphate + ADP in the cytosol. Acetylglutamate kinase (EC 2.7.2.8), encoded by WP_033018501.1.
- ATP + L-Glutamate -> ADP + L-Glutamate 5-phosphate in the cytosol. Glutamate 5-kinase (EC 2.7.2.11), encoded by WP_033019066.1.
- L-Glutamate 5-phosphate + H+ + NADPH -> L-Glutamate 5-semialdehyde + NADP+ + Phosphate in the cytosol. Glutamate-5-semialdehyde dehydrogenase (EC 1.2.1.41), encoded by WP_033019060.1.
- L-Glutamate 5-semialdehyde -> 1-Pyrroline-5-carboxylate + H+ + H2O in the cytosol. L-glutamate 5-semialdehyde dehydratase (spontaneous), spontaneous (no gene).
- 1-Pyrroline-5-carboxylate + 2 H2O + NAD+ -> L-Glutamate + H+ + NADH in the cytosol. 1-pyrroline-5-carboxylate dehydrogenase (EC 1.5.1.12), encoded by WP_033023632.1.
- 1-Pyrroline-5-carboxylate + 2 H+ + NADPH -> NADP+ + L-Proline in the cytosol. Pyrroline-5-carboxylate reductase (EC 1.5.1.2), encoded by WP_033018904.1 or WP_033023551.1.
- S-Adenosyl-L-methionine + H+ -> S-Adenosylmethioninamine + CO2 in the cytosol. Adenosylmethionine decarboxylase (EC 4.1.1.50), encoded by WP_033019460.1.
- S-Adenosylmethioninamine + Putrescine -> 5-Methylthioadenosine + H+ + Spermidine in the cytosol. Spermidine synthase (EC 2.5.1.16), encoded by WP_033019783.1 or WP_033021876.1.
- 5-Methylthioadenosine + H2O -> 5-Methylthio-D-ribose + Adenine in the cytosol. Methylthioadenosine nucleosidase (EC 3.2.2.9), encoded by WP_033018027.1.
- 5-Methylthio-D-ribose + ATP -> ADP + H+ + 5-Methylthio-5-deoxy-D-ribose 1-phosphate in the cytosol. 5-methylthioribose kinase (EC 2.7.1.100), encoded by WP_033017637.1.
- 5-Methylthio-5-deoxy-D-ribose 1-phosphate <-> 5-Methylthio-5-deoxy-D-ribulose 1-phosphate in the cytosol. 5-methylthioribose-1-phosphate isomerase (EC 5.3.1.23), encoded by WP_033017636.1.
- 5-Methylthio-5-deoxy-D-ribulose 1-phosphate -> H2O + 2,3-diketo-5-methylthio-1-phosphopentane in the cytosol. 5-Methylthio-5-deoxy-D-ribulose 1-phosphate dehydratase (EC 4.2.1.109), encoded by WP_033017644.1.
- 2 ATP + L-Glutamine + H2O + Bicarbonate -> 2 ADP + Carbamoyl phosphate + L-Glutamate + 2 H+ + Phosphate in the cytosol. Carbamoyl-phosphate synthase (glutamine-hydrolysing) (EC 6.3.5.5), encoded by (WP_033018503.1 and WP_033018504.1) or (WP_033022276.1 and WP_033022279.1).
- Carbamoyl phosphate + Ornithine <-> L-Citrulline + H+ + Phosphate in the cytosol. Ornithine carbamoyltransferase (EC 2.1.3.3), encoded by WP_031405118.1.
- L-Aspartate + ATP + L-Citrulline -> AMP + N(omega)-(L-Arginino)succinate + H+ + Diphosphate in the cytosol. Argininosuccinate synthase (EC 6.3.4.5), encoded by WP_033019520.1.
- N(omega)-(L-Arginino)succinate <-> L-Arginine + Fumarate in the cytosol. Argininosuccinate lyase (EC 4.3.2.1), encoded by WP_033019518.1.
- L-Arginine + H+ -> Agmatine + CO2 in the cytosol. Arginine decarboxylase (EC 4.1.1.19), encoded by WP_033022118.1.
- Agmatine + H2O -> Putrescine + Urea in the cytosol. Agmatinase (EC 3.5.3.11), encoded by WP_033021878.1.
- 2-Oxoglutarate + Putrescine -> 4-Aminobutanal + L-Glutamate in the cytosol. Putrescine Transaminase (EC 2.6.1.82), encoded by WP_033019091.1 or WP_033022003.1.
- 4-Aminobutanal + H2O + NAD+ -> 4-Aminobutanoate + 2 H+ + NADH in the cytosol. Aminobutyraldehyde dehydrogenase (EC 1.2.1.3), encoded by WP_033023468.1.
- 4-Aminobutanoate + 2-Oxoglutarate -> L-Glutamate + Succinic semialdehyde in the cytosol. 4-aminobutyrate transaminase (EC 2.6.1.19), encoded by WP_033019091.1 or WP_033019092.1.
- H2O + NAD+ + Succinic semialdehyde -> 2 H+ + NADH + Succinate in the cytosol. Succinate-semialdehyde dehydrogenase (NAD) (EC 1.2.1.24), encoded by WP_033017736.1 or WP_033019089.1 or WP_033021323.1.
- H2O + NADP+ + Succinic semialdehyde -> 2 H+ + NADPH + Succinate in the cytosol. Succinate-semialdehyde dehydrogenase (NADP) (EC 1.2.1.79), encoded by WP_033019089.1 or WP_033021323.1.
- 2-Oxoglutarate + Ornithine -> L-Glutamate + L-Glutamate 5-semialdehyde in the cytosol. Ornithine transaminase (EC 2.6.1.13), encoded by WP_033022003.1 or WP_033023633.1.